Pyrimidine metabolism - Hymenobacter jejuensis
KEGG pathway hyj00240
Organism: Hymenobacter jejuensis (Prokaryotes > Bacteria > Bacteroidota > Hymenobacter)
Derived from the reference map by orthology, which does not show that the pathway is active here.
Class: Metabolism > Nucleotide metabolism

[Pyrimidine degradation, uracil => beta-alanine, thymine => 3-aminoisobutanoate (module M00046, complete in this genome)]
1. Uracil <=> 5,6-Dihydrouracil. 5,6-Dihydrouracil + NAD+ <=> Uracil + NADH + H+ (R00977, EC 1.3.1.1). Catalysed by dihydropyrimidine dehydrogenase (NAD+) subunit PreT: FHG12_17230; dihydropyrimidine dehydrogenase (NAD+) subunit PreA: preA (FHG12_17235).
2. 5,6-Dihydrouracil <=> 3-Ureidopropionate. 5,6-Dihydrouracil + H2O <=> 3-Ureidopropionate (R02269, EC 3.5.2.2). Catalysed by dihydropyrimidinase: hydA (FHG12_17220).
3. 3-Ureidopropionate => beta-Alanine. 3-Ureidopropionate + H2O <=> beta-Alanine + CO2 + Ammonia (R00905, EC 3.5.1.6). Catalysed by beta-ureidopropionase: FHG12_17225.
4. New starting compound: Thymine <=> (R)-5,6-Dihydrothymine. (R)-5,6-Dihydrothymine + NAD+ <=> Thymine + NADH + H+ (R11026, EC 1.3.1.1). Catalysed by dihydropyrimidine dehydrogenase (NAD+) subunit PreT: FHG12_17230; dihydropyrimidine dehydrogenase (NAD+) subunit PreA: preA.
5. (R)-5,6-Dihydrothymine <=> (R)-3-Ureidoisobutyrate. (R)-5,6-Dihydrothymine + H2O <=> (R)-3-Ureidoisobutyrate (R03055, EC 3.5.2.2). Catalysed by dihydropyrimidinase: hydA.
6. (R)-3-Ureidoisobutyrate => (R)-3-Amino-2-methylpropanoate. (R)-3-Ureidoisobutyrate + H2O <=> (R)-3-Amino-2-methylpropanoate + CO2 + Ammonia (R04666, EC 3.5.1.6). Catalysed by beta-ureidopropionase: FHG12_17225.

[Pyrimidine ribonucleotide biosynthesis, UMP => UDP/UTP,CDP/CTP (module M00052, complete in this genome)]
1. UMP <=> UDP. ATP + UMP <=> ADP + UDP (R00158, EC 2.7.4.22). Catalysed by uridylate kinase: FHG12_11610.
2. UDP <=> UTP. ATP + UDP <=> ADP + UTP (R00156, EC 2.7.4.6). Catalysed by nucleoside-diphosphate kinase: FHG12_05490.
3. UTP => CTP. ATP + UTP + Ammonia <=> ADP + Orthophosphate + CTP (R00571, EC 6.3.4.2). Catalysed by CTP synthase: FHG12_14150. Alternatively: ATP + UTP + L-Glutamine + H2O <=> ADP + Orthophosphate + CTP + L-Glutamate (R00573, EC 6.3.4.2). Catalysed by CTP synthase: FHG12_14150.
4. CTP <=> CDP. ATP + CDP <=> ADP + CTP (R00570, EC 2.7.4.6). Catalysed by nucleoside-diphosphate kinase: FHG12_05490.

[Deoxyribonucleotide biosynthesis, ADP/GDP/CDP/UDP => dATP/dGTP/dCTP/dUTP (module M00053, complete in this genome)]
1. ADP => dADP. dADP + Thioredoxin disulfide + H2O <=> Thioredoxin + ADP (R02017, EC 1.17.4.1). Catalysed by ribonucleoside-diphosphate reductase alpha chain: FHG12_09045; ribonucleoside-diphosphate reductase beta chain: FHG12_09050.
2. dADP => dATP. ATP + dADP <=> ADP + dATP (R01137, EC 2.7.4.6). Catalysed by nucleoside-diphosphate kinase: FHG12_05490.
3. New starting compound: GDP => dGDP. dGDP + Thioredoxin disulfide + H2O <=> GDP + Thioredoxin (R02019, EC 1.17.4.1). Catalysed by ribonucleoside-diphosphate reductase alpha chain: FHG12_09045; ribonucleoside-diphosphate reductase beta chain: FHG12_09050.
4. dGDP => dGTP. ATP + dGDP <=> ADP + dGTP (R01857, EC 2.7.4.6). Catalysed by nucleoside-diphosphate kinase: FHG12_05490.
5. New starting compound: CDP => dCDP. dCDP + Thioredoxin disulfide + H2O <=> Thioredoxin + CDP (R02024, EC 1.17.4.1). Catalysed by ribonucleoside-diphosphate reductase alpha chain: FHG12_09045; ribonucleoside-diphosphate reductase beta chain: FHG12_09050.
6. dCDP <=> dCTP. ATP + dCDP <=> ADP + dCTP (R02326, EC 2.7.4.6). Catalysed by nucleoside-diphosphate kinase: FHG12_05490.
7. New starting compound: UDP => dUDP. dUDP + Thioredoxin disulfide + H2O <=> Thioredoxin + UDP (R02018, EC 1.17.4.1). Catalysed by ribonucleoside-diphosphate reductase alpha chain: FHG12_09045; ribonucleoside-diphosphate reductase beta chain: FHG12_09050.
8. dUDP <=> dUTP. ATP + dUDP <=> ADP + dUTP (R02331, EC 2.7.4.6). Catalysed by nucleoside-diphosphate kinase: FHG12_05490.

[De novo pyrimidine biosynthesis, glutamine (+ PRPP) => UMP (module M00051, partly present)]
1. L-Glutamine => Carbamoyl phosphate. 2 ATP + L-Glutamine + HCO3- + H2O <=> 2 ADP + Orthophosphate + L-Glutamate + Carbamoyl phosphate (R00575, EC 6.3.5.5). Catalysed by carbamoyl-phosphate synthase large subunit: carB (FHG12_09625); carbamoyl-phosphate synthase small subunit: carA (FHG12_09635).
2. Carbamoyl phosphate => N-Carbamoyl-L-aspartate. Reaction R01397. No gene is listed for this step.
3. N-Carbamoyl-L-aspartate <=> (S)-Dihydroorotate. Reaction R01993. No gene is listed for this step.
4. (S)-Dihydroorotate <=> Orotate. (S)-Dihydroorotate + Quinone <=> Orotate + Hydroquinone (R01868, EC 1.3.5.2). Catalysed by dihydroorotate dehydrogenase: FHG12_05830. Alternatively: (S)-Dihydroorotate + NAD+ <=> Orotate + H+ + NADH (R01869, EC 1.3.1.14). Catalysed by dihydroorotate dehydrogenase (NAD+) catalytic subunit: FHG12_10490.
5. Orotate + 5-Phospho-alpha-D-ribose 1-diphosphate <=> Orotidine 5'-phosphate. Orotidine 5'-phosphate + Diphosphate <=> Orotate + 5-Phospho-alpha-D-ribose 1-diphosphate (R01870, EC 2.4.2.10). Catalysed by orotate phosphoribosyltransferase: FHG12_10500.
6. Orotidine 5'-phosphate => UMP. Orotidine 5'-phosphate <=> UMP + CO2 (R00965, EC 4.1.1.23). Catalysed by orotidine-5'-phosphate decarboxylase: pyrF (FHG12_10495).

[Pyrimidine deoxyribonucleotide biosynthesis, UDP => dTTP (module M00938, partly present)]
1. UDP => dUDP. Reaction R02018 (FHG12_09045, FHG12_09050), as in step 7 of module M00053.
2. dUDP <=> dUTP. Reaction R02331 (FHG12_05490), as in step 8 of module M00053.
3. dUTP => dUMP. dUTP + H2O <=> dUMP + Diphosphate (R02100, EC 3.6.1.23). Catalysed by dUTP diphosphatase: FHG12_11095.
4. dUMP => dTMP. dUMP + 5,10-Methylenetetrahydrofolate <=> Dihydrofolate + dTMP (R02101, EC 2.1.1.45). Catalysed by thymidylate synthase: FHG12_18105.
5. dTMP => dTDP. Reaction R02094. No gene is listed for this step.
6. dTDP <=> dTTP. ATP + dTDP <=> ADP + dTTP (R02093, EC 2.7.4.6). Catalysed by nucleoside-diphosphate kinase: FHG12_05490.

[Further reactions]
3-Oxopropanoate => 3-Hydroxypropanoate. 3-Hydroxypropanoate + NADP+ <=> 3-Oxopropanoate + NADPH + H+ (R09289, EC 1.1.1.-). Catalysed by 3-hydroxy acid dehydrogenase / malonic semialdehyde reductase: FHG12_19975.
Uracil => UMP. UMP + Diphosphate <=> Uracil + 5-Phospho-alpha-D-ribose 1-diphosphate (R00966, EC 2.4.2.9). Catalysed by uracil phosphoribosyltransferase: FHG12_05790.
UMP => Uridine. UMP + H2O <=> Uridine + Orthophosphate (R00963, EC 3.1.3.5). Catalysed by 5'-nucleotidase: FHG12_13250; 5'/3'-nucleotidase: surE (FHG12_19630).
Uridine => UMP. ATP + Uridine <=> ADP + UMP (R00964, EC 2.7.1.48). Catalysed by uridine kinase: FHG12_12430.
Uridine => UMP. UTP + Uridine <=> UDP + UMP (R00967). Catalysed by uridine kinase: FHG12_12430.
Uridine => UMP. GTP + Uridine <=> GDP + UMP (R00968, EC 2.7.1.48). Catalysed by uridine kinase: FHG12_12430.
Uridine => UMP. ITP + Uridine <=> IDP + UMP (R00970). Catalysed by uridine kinase: FHG12_12430.
Uridine <=> Uracil. Uridine + Orthophosphate <=> Uracil + alpha-D-Ribose 1-phosphate (R01876, EC 2.4.2.3). Catalysed by uridine phosphorylase: FHG12_19885.
Uridine => UMP. dGTP + Uridine <=> dGDP + UMP (R01880). Catalysed by uridine kinase: FHG12_12430.
Uridine => UMP. dTTP + Uridine <=> dTDP + UMP (R02097). Catalysed by uridine kinase: FHG12_12430.
Uridine => UMP. dCTP + Uridine <=> dCDP + UMP (R02327). Catalysed by uridine kinase: FHG12_12430.
Uridine => UMP. dUTP + Uridine <=> dUDP + UMP (R02332). Catalysed by uridine kinase: FHG12_12430.
dUMP => Deoxyuridine. dUMP + H2O <=> Deoxyuridine + Orthophosphate (R02102, EC 3.1.3.5). Catalysed by 5'-nucleotidase: FHG12_13250; 5'/3'-nucleotidase: surE.
Deoxyuridine => dUMP. ATP + Deoxyuridine <=> ADP + dUMP (R02099, EC 2.7.1.21). Catalysed by thymidine kinase: FHG12_05530.
Deoxyuridine <=> Uracil. Deoxyuridine + Orthophosphate <=> Uracil + 2-Deoxy-D-ribose 1-phosphate (R02484, EC 2.4.2.3). Catalysed by uridine phosphorylase: FHG12_19885.
dTMP => Thymidine. dTMP + H2O <=> Thymidine + Orthophosphate (R01569, EC 3.1.3.5). Catalysed by 5'-nucleotidase: FHG12_13250; 5'/3'-nucleotidase: surE.
Thymidine => dTMP. ATP + Thymidine <=> ADP + dTMP (R01567, EC 2.7.1.21). Catalysed by thymidine kinase: FHG12_05530.
dTTP => dTMP. dTTP + H2O <=> dTMP + Diphosphate (R11323, EC 3.6.1.-). Catalysed by nucleoside triphosphate pyrophosphatase: maf (FHG12_18410).
UTP => UMP. UTP + H2O <=> UMP + Diphosphate (R00662, EC 3.6.1.-). Catalysed by nucleoside triphosphate pyrophosphatase: maf.
CTP => CMP. CTP + H2O <=> CMP + Diphosphate (R00515, EC 3.6.1.-). Catalysed by nucleoside triphosphate pyrophosphatase: maf.
Cytosine => Uracil. Cytosine + H2O <=> Uracil + Ammonia (R00974, EC 3.5.4.1). Catalysed by cytosine/creatinine deaminase: FHG12_17300.
Cytidine => CMP. ATP + Cytidine <=> ADP + CMP (R00513, EC 2.7.1.48). Catalysed by uridine kinase: FHG12_12430.
CMP => Cytidine. CMP + H2O <=> Cytidine + Orthophosphate (R00511, EC 3.1.3.5). Catalysed by 5'-nucleotidase: FHG12_13250; 5'/3'-nucleotidase: surE.
Cytidine => CMP. UTP + Cytidine <=> UDP + CMP (R00516). Catalysed by uridine kinase: FHG12_12430.
CMP <=> CDP. ATP + CMP <=> ADP + CDP (R00512, EC 2.7.4.25). Catalysed by CMP/dCMP kinase: FHG12_04875.
dCMP => Deoxycytidine. dCMP + H2O <=> Deoxycytidine + Orthophosphate (R01664, EC 3.1.3.5). Catalysed by 5'-nucleotidase: FHG12_13250; 5'/3'-nucleotidase: surE.
Deoxycytidine => dCMP. ATP + Deoxycytidine <=> ADP + dCMP (R01666, EC 2.7.1.74). Catalysed by deoxyadenosine/deoxycytidine kinase: FHG12_03300.
dCMP <=> dCDP. ATP + dCMP <=> ADP + dCDP (R01665, EC 2.7.4.25). Catalysed by CMP/dCMP kinase: FHG12_04875.
2'-Deoxy-5-hydroxymethylcytidine-5'-diphosphate => 2'-Deoxy-5-hydroxymethylcytidine-5'-triphosphate. 2'-Deoxy-5-hydroxymethylcytidine-5'-diphosphate + ATP <=> 2'-Deoxy-5-hydroxymethylcytidine-5'-triphosphate + ADP (R00139, EC 2.7.4.6). Catalysed by nucleoside-diphosphate kinase: FHG12_05490.
Deoxycytidine => Deoxyuridine. Deoxycytidine + H2O <=> Deoxyuridine + Ammonia (R02485, EC 3.5.4.5). Catalysed by cytidine deaminase: cdd (FHG12_19965).
dCTP => dUTP. dCTP + H2O <=> dUTP + Ammonia (R02325, EC 3.5.4.13). Catalysed by dCTP deaminase: FHG12_00330.
Cytidine => CMP. GTP + Cytidine <=> GDP + CMP (R00517, EC 2.7.1.48). Catalysed by uridine kinase: FHG12_12430.
Cytidine => CMP. dATP + Cytidine <=> dADP + CMP (R01548). Catalysed by uridine kinase: FHG12_12430.
Cytidine => Uridine. Cytidine + H2O <=> Uridine + Ammonia (R01878, EC 3.5.4.5). Catalysed by cytidine deaminase: cdd.
Cytidine => CMP. dGTP + Cytidine <=> dGDP + CMP (R02091). Catalysed by uridine kinase: FHG12_12430.
Cytidine => CMP. dCTP + Cytidine <=> dCDP + CMP (R02371). Catalysed by uridine kinase: FHG12_12430.
Cytidine => CMP. dUTP + Cytidine <=> dUDP + CMP (R02372). Catalysed by uridine kinase: FHG12_12430.
5-Methylcytosine => Thymine. 5-Methylcytosine + H2O <=> Thymine + Ammonia (R01411, EC 3.5.4.1). Catalysed by cytosine/creatinine deaminase: FHG12_17300.
3'-UMP => Uridine. 3'-UMP + H2O <=> Uridine + Orthophosphate (R01877, EC 3.1.3.6). Catalysed by 5'/3'-nucleotidase: surE.
3'-CMP => Cytidine. 3'-CMP + H2O <=> Cytidine + Orthophosphate (R02370, EC 3.1.3.6). Catalysed by 5'/3'-nucleotidase: surE.

[Compounds on the reference map, across all species]
UDP; DNA; RNA; CMP; CTP; L-Glutamine; UTP; Urea; beta-Alanine; UMP; Uracil; CDP; 5-Phospho-alpha-D-ribose 1-diphosphate; Carbamoyl phosphate; Thymine; Thymidine; 3-Oxopropanoate; dCMP; Orotate; Uridine; (S)-Dihydroorotate; dTDP; dTMP; dUMP; Cytosine; Malonate; 5,6-Dihydrouracil; N-Carbamoyl-L-aspartate; dCTP; dTTP; dUTP; Cytidine; Deoxyuridine; 2-Deoxy-D-ribose 1-phosphate; dCDP; Barbiturate; Deoxycytidine; 3',5'-Cyclic CMP; 3-Hydroxypropanoate; Orotidine 5'-phosphate; Pseudouridine 5'-phosphate; (R)-3-Amino-2-methylpropanoate; dUDP; 3'-UMP; Carbamate; Pseudouridine; Methylmalonate; 2',3'-Cyclic CMP; 2',3'-Cyclic UMP; 5-Methylcytosine; 3-Ureidopropionate; 5-Hydroxymethyldeoxycytidylate; 5-Methylbarbiturate; 3'-CMP; P1,P4-Bis(5'-uridyl) tetraphosphate; 2'-Deoxy-5-hydroxymethylcytidine-5'-diphosphate; 2'-Deoxy-5-hydroxymethylcytidine-5'-triphosphate; 3-Oxo-3-ureidopropanoate; (Z)-3-Ureidoacrylate peracid; (Z)-3-Peroxyaminoacrylate; Aminoacrylate; Ureidoacrylate; 3-Oxo-3-ureidoisobutyrate; (R)-5,6-Dihydrothymine; (R)-3-Ureidoisobutyrate; 3',5'-Cyclic UMP

[Modules complete in this genome]
Pyrimidine degradation, uracil => beta-alanine, thymine => 3-aminoisobutanoate (M00046)
Pyrimidine ribonucleotide biosynthesis, UMP => UDP/UTP,CDP/CTP (M00052)
Deoxyribonucleotide biosynthesis, ADP/GDP/CDP/UDP => dATP/dGTP/dCTP/dUTP (M00053)

[Related pathways]
Pentose phosphate pathway; Arginine biosynthesis; Alanine, aspartate and glutamate metabolism; Valine, leucine and isoleucine degradation; beta-Alanine metabolism
